Putrescine degradation in Chinchilla lanigera

Class: Amine and polyamine degradation. Proteins placed by automatic annotation (unreviewed entries).

Sub-pathway: N-acetylputrescine from putrescine
Step 1 of 1: diamine N-acetyltransferase (EC 2.3.1.57). Genes: Q6QMY9, SAT1 (A0A8C2UPU7)
  an alkane-alpha,omega-diamine + acetyl-CoA = an N-acetylalkane-alpha,omega-diamine + CoA + H(+) [RHEA:11116]
  spermidine + acetyl-CoA = N(1)-acetylspermidine + CoA + H(+) [RHEA:28150]
  spermine + acetyl-CoA = N(1)-acetylspermine + CoA + H(+) [RHEA:33099]
